# Nutrient uptake > nitrogen assimilation > nitrate uptake system > nitrate-CPK-NLP signalling network

Organism: Tripterygium wilfordii
Source: MapMan bin assignment (PLAZA 5.0)

Nutrient uptake > nitrogen assimilation > nitrate uptake system > nitrate-CPK-NLP signalling network > nitrate response regulator kinase (CPK10/30) (1):
TWI81G1012

Identifier: 25.1.2.4
Parent bin: Nutrient uptake > nitrogen assimilation > nitrate uptake system
Child terms with annotated genes: Nutrient uptake > nitrogen assimilation > nitrate uptake system > nitrate-CPK-NLP signalling network > nitrate response regulator kinase (CPK10/30) (1)
